Oxalate degradation in Paraburkholderia ribeironis

Class: Metabolic intermediate degradation. Proteins placed by automatic annotation (unreviewed entries).

Sub-pathway: CO(2) and formate from oxalate
Step 1 of 2: formyl-CoA transferase (EC 2.8.3.16). Genes: frc (BN2475_550005, A0A1N7SDA0)
  formyl-CoA + oxalate = oxalyl-CoA + formate [RHEA:16545]
